Dimethylallyl diphosphate biosynthesis in Sulfurovum riftiae

Class: Isoprenoid biosynthesis. Proteins placed by automatic annotation (unreviewed entries).

Sub-pathway: dimethylallyl diphosphate from (2E)-4-hydroxy-3-methylbutenyl diphosphate
Step 1 of 1: 4-hydroxy-3-methylbut-2-enyl diphosphate reductase (EC 1.17.7.4). Genes: ispH (AS592_06420, A0A151CG06)
  isopentenyl diphosphate + 2 oxidized [2Fe-2S]-[ferredoxin] + H2O = (2E)-4-hydroxy-3-methylbut-2-enyl diphosphate + 2 reduced [2Fe-2S]-[ferredoxin] + 2 H(+) [RHEA:24488]
  dimethylallyl diphosphate + 2 oxidized [2Fe-2S]-[ferredoxin] + H2O = (2E)-4-hydroxy-3-methylbut-2-enyl diphosphate + 2 reduced [2Fe-2S]-[ferredoxin] + 2 H(+) [RHEA:24825]
